Organism: Mycobacterium attenuatum. Proteins placed by automatic annotation (unreviewed entries).

Sub-pathway: L-histidine from 5-phospho-alpha-D-ribose 1-diphosphate
Step 1 of 9: ATP phosphoribosyltransferase (EC 2.4.2.17). Genes: hisG (LAUMK136_03186, A0A498Q4I9)
  1-(5-phospho-beta-D-ribosyl)-ATP + diphosphate = 5-phospho-alpha-D-ribose 1-diphosphate + ATP [RHEA:18473]
Step 2 of 9: phosphoribosyl-ATP diphosphatase (EC 3.6.1.31). Genes: hisE (LAUMK136_03187, A0A498Q602)
  1-(5-phospho-beta-D-ribosyl)-ATP + H2O = 1-(5-phospho-beta-D-ribosyl)-5'-AMP + diphosphate + H(+) [RHEA:22828]
Step 3 of 9: phosphoribosyl-AMP cyclohydrolase (EC 3.5.4.19); phosphoribosyl-ATP diphosphatase (EC 3.6.1.31). Genes: hisI (LAUMK136_02482, A0A498PXD2)
  1-(5-phospho-beta-D-ribosyl)-5'-AMP + H2O = 1-(5-phospho-beta-D-ribosyl)-5-[(5-phospho-beta-D-ribosylamino)methylideneamino]imidazole-4-carboxamide [RHEA:20049]
  1-(5-phospho-beta-D-ribosyl)-ATP + H2O = 1-(5-phospho-beta-D-ribosyl)-5'-AMP + diphosphate + H(+) [RHEA:22828]
Step 4 of 9: 1-(5-phosphoribosyl)-5-[(5-phosphoribosylamino)methylideneamino]imidazole-4-carboxamide isomerase (EC 5.3.1.16); phosphoribosylanthranilate isomerase (EC 5.3.1.24). Genes: priA_2 (LAUMK136_02479, A0A498Q297)
  1-(5-phospho-beta-D-ribosyl)-5-[(5-phospho-beta-D-ribosylamino)methylideneamino]imidazole-4-carboxamide = 5-[(5-phospho-1-deoxy-D-ribulos-1-ylimino)methylamino]-1-(5-phospho-beta-D-ribosyl)imidazole-4-carboxamide [RHEA:15469]
  N-(5-phospho-beta-D-ribosyl)anthranilate = 1-(2-carboxyphenylamino)-1-deoxy-D-ribulose 5-phosphate [RHEA:21540]
Step 5 of 9: imidazole glycerol-phosphate synthase (EC 4.3.2.10). Genes: hisF (LAUMK136_02481, A0A498PZL7)
  5-[(5-phospho-1-deoxy-D-ribulos-1-ylimino)methylamino]-1-(5-phospho-beta-D-ribosyl)imidazole-4-carboxamide + L-glutamine = D-erythro-1-(imidazol-4-yl)glycerol 3-phosphate + 5-amino-1-(5-phospho-beta-D-ribosyl)imidazole-4-carboxamide + L-glutamate + H(+) [RHEA:24793]
Step 5 of 9: imidazole glycerol-phosphate synthase (EC 4.3.2.10); glutaminase (EC 3.5.1.2). Genes: hisH (LAUMK136_02478, A0A498Q0G5)
  5-[(5-phospho-1-deoxy-D-ribulos-1-ylimino)methylamino]-1-(5-phospho-beta-D-ribosyl)imidazole-4-carboxamide + L-glutamine = D-erythro-1-(imidazol-4-yl)glycerol 3-phosphate + 5-amino-1-(5-phospho-beta-D-ribosyl)imidazole-4-carboxamide + L-glutamate + H(+) [RHEA:24793]
  L-glutamine + H2O = L-glutamate + NH4(+) [RHEA:15889]
Step 6 of 9: imidazoleglycerol-phosphate dehydratase (EC 4.2.1.19). Genes: hisB (LAUMK136_02477, A0A498Q1H9)
  D-erythro-1-(imidazol-4-yl)glycerol 3-phosphate = 3-(imidazol-4-yl)-2-oxopropyl phosphate + H2O [RHEA:11040]
Step 7 of 9: histidinol-phosphate transaminase (EC 2.6.1.9). Genes: hisC_2 (LAUMK136_02476, A0A498Q1M4)
  L-histidinol phosphate + 2-oxoglutarate = 3-(imidazol-4-yl)-2-oxopropyl phosphate + L-glutamate [RHEA:23744]
Step 8 of 9: histidinol-phosphatase (EC 3.1.3.15). Genes: hisN (LAUMK136_01452, A0A498PUD2)
  L-histidinol phosphate + H2O = L-histidinol + phosphate [RHEA:14465]
Step 9 of 9: histidinol dehydrogenase (EC 1.1.1.23). Genes: hisD (LAUMK136_02475, A0A498PZH7)
  L-histidinol + 2 NAD(+) + H2O = L-histidine + 2 NADH + 3 H(+) [RHEA:20641]

Pathway: L-histidine biosynthesis (amino-acid biosynthesis) in Mycobacterium attenuatum.
